Roseitalea-porphyridii (paromita98/RECONSTRUCTION-OF-GENOME-SCALE-METABOLIC-MODEL): coenzyme M biosynthesis II
Organism: Roseitalea porphyridii
8 reactions and 4 genes.

- 2-Oxoglutarate + L-Aspartate <-> L-Glutamate + Oxaloacetate in the cytosol. L-Aspartate:2-oxoglutarate aminotransferase (EC 2.6.1.1), encoded by NZ_CP036532_1_2778055_2776874 or NZ_CP036532_1_3059299_3058163.
- 2-Oxoglutarate + L-Phenylalanine <-> L-Glutamate + Phenylpyruvate in the cytosol. L-Phenylalanine:2-oxoglutarate aminotransferase (EC 2.6.1.1, 2.6.1.57, 2.6.1.27), encoded by NZ_CP036532_1_2003136_2001997 or NZ_CP036532_1_2778055_2776880 or NZ_CP036532_1_3059299_3058163.
- 2-Oxoglutarate + L-Tyrosine <-> L-Glutamate + p-hydroxyphenylpyruvate in the cytosol. L-Tyrosine:2-oxoglutarate aminotransferase (EC 2.6.1.1), encoded by NZ_CP036532_1_2003136_2001997 or NZ_CP036532_1_2778055_2776874 or NZ_CP036532_1_3059299_3058163.
- 2-Oxoglutarate + L-Cysteine <-> L-Glutamate + Mercaptopyruvate in the cytosol. L-Cysteine:2-oxoglutarate aminotransferase (EC 2.6.1.1), encoded by NZ_CP036532_1_2778055_2776874 or NZ_CP036532_1_3059299_3058163.
- 2-Oxoglutarate + L-Cysteate <-> L-Glutamate + 3-Sulfopyruvate in the cytosol. L-Cysteate:2-oxoglutarate aminotransferase (EC 2.6.1.1), encoded by NZ_CP036532_1_2778055_2776874 or NZ_CP036532_1_3059299_3058163.
- 2-Oxoglutarate + 3-Sulfinoalanine <-> L-Glutamate + 3-Sulfinopyruvate in the cytosol. 3-Sulfino-L-alanine:2-oxoglutarate aminotransferase (EC 2.6.1.1), encoded by NZ_CP036532_1_2778055_2776874 or NZ_CP036532_1_3059299_3058163.
- 2-Oxoglutarate + (2S,4R)-2-amino-4-hydroxypentanedioate <-> L-Glutamate + (2R)-2-hydroxy-4-oxopentanedioate in the cytosol. L-erythro-4-Hydroxyglutamate:2-oxoglutarate aminotransferase (EC 2.6.1.1), encoded by NZ_CP036532_1_2778055_2776874 or NZ_CP036532_1_3059299_3058163.
- H+ + 3-Sulfopyruvate -> CO2 + Sulfoacetaldehyde in the cytosol. sulfopyruvate carboxy-lyase (EC 4.1.1.79), no gene assigned.

Genes: NZ_CP036532_1_2778055_2776874, NZ_CP036532_1_3059299_3058163, NZ_CP036532_1_2003136_2001997, NZ_CP036532_1_2778055_2776880